methylsalicylate biosynthesis

Organism: Zea mays Oh7B
Source: MaizeGDB_E2P2_Oh7B E2P2 pathway table (computationally predicted pathway/genome database)

Reaction steps:
1. S-adenosyl-L-methionine + salicylate => methylsalicylate + S-adenosyl-L-homocysteine (EC 2.1.1.274; RXN-6723)
   enzyme: salicylate carboxymethyltransferase, encoded by Zm00038ab125630, Zm00038ab158690

Genes (2): Zm00038ab125630, Zm00038ab158690

Identifier: PWY18C3-22
Pathway class: Salicylate Biosynthesis
Linked pathways: methylsalicylate -> methylsalicylate degradation -> phenylpropanoid volatiles glycoconjugation (tomato); salicylate -> salicylate biosynthesis II
Expected taxonomic range: Magnoliopsida
Expected taxonomic range: Magnoliopsida
References: PMID 9881368, 24692651, 23955880, 26197563, 16222805, 11960742, 20462477, 23383981, 12921438, 8880210, 17810266, 15283665, 17904410, 17916738, 17916698, 19131332, 21311035, 20070566, 20059742

Summary (from the reference record of this pathway):
The organic volatile methylsalicylate is one of the more than 400 identified volatile organic compounds (VOCs) in plants detected so far [PMID 9881368] which play important roles in defining taste and aroma in fruits such as tomato [PMID 24692651]. But VOCs also represent compounds involved in plant defense through luring predators to plants preyed on by pests [PMID 23955880, 26197563, 16222805] and reproductive biology by attracting pollinators [PMID 11960742, 20462477, 23383981, 12921438]. Although hundreds of VOCs have been found in tomato, methylsalicylate belongs to the few aroma and flavor forming volatile compounds which are above the range of olfactory threshold perceivable by humans. Methylsalicylate is the principal compound (98%) found in essential oil of the perennial plant wintergreen (Gaultheria procumbens) and has been frequently used as food and medicinal additive claimed to have contributed to a drop in cardiovascular mortality in the United States. On the other side, methylsalicylate has also been under investigation because of potential poisoning effects on humans [PMID 8880210]. The catalyzing enzyme, i.e. salicylate 1-O-methyltransferase has been first characterized from Clarkia breweri which is also a member of a new methyltransferase family referred to as SABATH. Salicylate is known as an hormone that is involved in systemic disease resistant in plants, also referred to as systemic acquired resistance (SAR) [PMID 17810266, 15283665, 17904410] but growing evidence points to methylsalicylate as the transmitted signal [PMID 17916738, 17916698, 19131332, 21311035]. However, in order to initiate SAR methylsalicylate must be converted back to salicylate at the target location because in many cases O-methylester of plant hormones have been shown to be ineffective (see methylsalicylate degradation). In tomato, a cDNA encoding a salicylate O-methyltransferase (SAMT1) has been identified, cloned and expressed in E. coli and subsequently subjected to biochemical assays to determine catalytic properties of the enzyme [PMID 20070566]. It could be demonstrated that the SAMT1 encoded protein was very specific for salicylate forming methylsalicylate, hence acting as a salicylate 1-O-methyltransferase. This finding was confirmed by in vivo experiments with sense and antisense transgenic plants either producing significantly more methylsalicylate than control plants or significantly less of the methylsalicylate product [PMID 20070566]. In addition, silencing SAMT1 resulted in a higher infection rate by spider mites (Tetranychus urticae) in tomato because this plant pest became virtually undetectable for their predators. The switching-off of SAMT1 also made tomato plants more prone towards the root fungus Fusarium oxysporum indicating that SAMT1 and its encoded enzyme is able to interfere with direct and indirect plant defense reactions [PMID 20059742].
